AGORA2 Enterococcus durans IPLA 655: Plant polysaccharide degradation
Organism: Enterococcus durans IPLA 655
6 reactions and 9 genes.

- Apigenin 7-O-beta-D-glucoside + UDP-apiose <-> Apigenin 7-O-[beta-D-apiosyl-(1->2)-beta-D-glucoside] + H+ + UDP in the cytosol. UDP-apiose:apigenin 7-O-beta-D-glucoside 2-O-beta-D-apiofuranosyltransferase, encoded by H318_RS17080.
- Digalacturonate + H2O <-> 2 D-Galacturonate in the cytosol. Digalacturonate hydrolase, encoded by H318_RS28625 or WP_005880478.1.
- H2O + Melibiose -> D-Galactose + D-glucose in the cytosol. a-galactosidase (melibiose) (EC 3.2.1.22), encoded by WP_005879958.1 or H318_RS27355 or WP_005879926.1 or H318_RS27445. MetaNetX MNXR93706.
- H2O + Stachyose <-> D-Galactose + Raffinose in the cytosol. a-galactosidase (stachyose) (EC 3.2.1.22), encoded by WP_005879958.1 or H318_RS27355 or WP_005879926.1 or H318_RS27445. MetaNetX MNXR35877.
- H2O + Raffinose -> D-Galactose + Sucrose in the cytosol. Raffinose galactohydrolase (EC 3.2.1.22), encoded by WP_005879926.1 or H318_RS27445 or H318_RS27355 or WP_005879958.1. MetaNetX MNXR32322.
- H2O + Sucrose -> D-Fructose + D-glucose in the cytosol. sucrose hydrolyzing enzyme (EC 3.2.1.26), encoded by WP_005876109.1 or H318_RS18875. MetaNetX MNXR93687.

Genes: H318_RS17080, H318_RS28625, WP_005880478.1, WP_005879958.1, H318_RS27355, WP_005879926.1, H318_RS27445, WP_005876109.1, H318_RS18875